Organism: Vitis vinifera
Source: PlantRegMap
Method: promoter scan with the factor's binding motif, no further support

Genes with the motif in their promoter (426):
GSVIVG01001931001, GSVIVG01025204001, GSVIVG01030086001, GSVIVG01021074001, GSVIVG01003663001, GSVIVG01024012001, GSVIVG01008001001, GSVIVG01009271001, GSVIVG01024976001, GSVIVG01030365001, GSVIVG01008896001, GSVIVG01022175001, GSVIVG01010635001, GSVIVG01035864001, GSVIVG01020571001, GSVIVG01027558001, GSVIVG01014065001, GSVIVG01001005001, GSVIVG01008006001, GSVIVG01000500001, GSVIVG01019513001, GSVIVG01029294001, GSVIVG01016048001, GSVIVG01014138001, GSVIVG01024216001,
GSVIVG01017020001, GSVIVG01035396001, GSVIVG01011986001, GSVIVG01027086001, GSVIVG01018977001, GSVIVG01018190001, GSVIVG01031605001, GSVIVG01012618001, GSVIVG01008541001, GSVIVG01028889001, GSVIVG01010169001, GSVIVG01014221001, GSVIVG01028601001, GSVIVG01008585001, GSVIVG01015077001, GSVIVG01009550001, GSVIVG01029870001, GSVIVG01032216001, GSVIVG01000974001, GSVIVG01003489001, GSVIVG01003256001, GSVIVG01036139001, GSVIVG01030930001, GSVIVG01021139001, GSVIVG01011607001,
GSVIVG01032938001, GSVIVG01008324001, GSVIVG01000229001, GSVIVG01005612001, GSVIVG01005491001, GSVIVG01007741001, GSVIVG01021757001, GSVIVG01010328001, GSVIVG01017895001, GSVIVG01037083001, GSVIVG01004969001, GSVIVG01009551001, GSVIVG01029241001, GSVIVG01036721001, GSVIVG01024257001, GSVIVG01015654001, GSVIVG01000313001, GSVIVG01012273001, GSVIVG01011140001, GSVIVG01021857001, GSVIVG01011403001, GSVIVG01020082001, GSVIVG01005673001, GSVIVG01036177001, GSVIVG01010604001,
GSVIVG01014732001, GSVIVG01014224001, GSVIVG01034542001, GSVIVG01008226001, GSVIVG01023574001, GSVIVG01013360001, GSVIVG01033452001, GSVIVG01014829001, GSVIVG01036652001, GSVIVG01000210001, GSVIVG01022017001, GSVIVG01029920001, GSVIVG01015152001, GSVIVG01035435001, GSVIVG01003762001, GSVIVG01035186001, GSVIVG01000319001, GSVIVG01007268001, GSVIVG01010827001, GSVIVG01028682001, GSVIVG01020839001, GSVIVG01018513001, GSVIVG01005917001, GSVIVG01025899001, GSVIVG01018926001,
GSVIVG01020315001, GSVIVG01024077001, GSVIVG01009584001, GSVIVG01009038001, GSVIVG01022313001, GSVIVG01008209001, GSVIVG01024509001, GSVIVG01035343001, GSVIVG01022959001, GSVIVG01015184001, GSVIVG01028162001, GSVIVG01033988001, GSVIVG01020805001, GSVIVG01005252001, GSVIVG01014075001, GSVIVG01030992001, GSVIVG01033375001, GSVIVG01012664001, GSVIVG01030917001, GSVIVG01011747001, GSVIVG01012356001, GSVIVG01011621001, GSVIVG01024339001, GSVIVG01007624001, GSVIVG01038126001,
GSVIVG01014540001, GSVIVG01015357001, GSVIVG01013077001, GSVIVG01029265001, GSVIVG01010703001, GSVIVG01029773001, GSVIVG01020820001, GSVIVG01019448001, GSVIVG01033565001, GSVIVG01019419001, GSVIVG01036822001, GSVIVG01000792001, GSVIVG01025087001, GSVIVG01015467001, GSVIVG01007263001, GSVIVG01011951001, GSVIVG01012682001, GSVIVG01021192001, GSVIVG01010509001, GSVIVG01005229001, GSVIVG01026965001, GSVIVG01022852001, GSVIVG01024068001, GSVIVG01038760001, GSVIVG01035950001,
GSVIVG01007006001, GSVIVG01030616001, GSVIVG01030532001, GSVIVG01021135001, GSVIVG01010102001, GSVIVG01034945001, GSVIVG01002361001, GSVIVG01023949001, GSVIVG01017843001, GSVIVG01020148001, GSVIVG01012558001, GSVIVG01008446001, GSVIVG01000212001, GSVIVG01024189001, GSVIVG01038139001, GSVIVG01014229001, GSVIVG01016191001, GSVIVG01007814001, GSVIVG01020704001, GSVIVG01030040001, GSVIVG01008570001, GSVIVG01023161001, GSVIVG01023658001, GSVIVG01016436001, GSVIVG01033314001,
GSVIVG01034660001, GSVIVG01008127001, GSVIVG01015862001, GSVIVG01008540001, GSVIVG01023081001, GSVIVG01008086001, GSVIVG01031742001, GSVIVG01019511001, GSVIVG01003495001, GSVIVG01020233001, GSVIVG01036005001, GSVIVG01028449001, GSVIVG01035654001, GSVIVG01036602001, GSVIVG01023051001, GSVIVG01005219001, GSVIVG01029590001, GSVIVG01035885001, GSVIVG01038481001, GSVIVG01034148001, GSVIVG01032976001, GSVIVG01020783001, GSVIVG01034995001, GSVIVG01013045001, GSVIVG01012821001,
GSVIVG01030403001, GSVIVG01007613001, GSVIVG01015162001, GSVIVG01011343001, GSVIVG01022304001, GSVIVG01034664001, GSVIVG01021995001, GSVIVG01017026001, GSVIVG01014277001, GSVIVG01012220001, GSVIVG01015141001, GSVIVG01009927001, GSVIVG01018093001, GSVIVG01022912001, GSVIVG01027855001, GSVIVG01008076001, GSVIVG01010182001, GSVIVG01032714001, GSVIVG01018481001, GSVIVG01020824001, GSVIVG01038356001, GSVIVG01033946001, GSVIVG01022305001, GSVIVG01009752001, GSVIVG01008328001,
GSVIVG01016999001, GSVIVG01032233001, GSVIVG01017873001, GSVIVG01031202001, GSVIVG01036620001, GSVIVG01014903001, GSVIVG01012389001, GSVIVG01035755001, GSVIVG01038229001, GSVIVG01019045001, GSVIVG01005739001, GSVIVG01035728001, GSVIVG01016560001, GSVIVG01015468001, GSVIVG01002204001, GSVIVG01031472001, GSVIVG01037602001, GSVIVG01022178001, GSVIVG01024852001, GSVIVG01000812001, GSVIVG01022890001, GSVIVG01020559001, GSVIVG01024467001, GSVIVG01008608001, GSVIVG01018264001,
GSVIVG01012511001, GSVIVG01000422001, GSVIVG01016880001, GSVIVG01030778001, GSVIVG01005379001, GSVIVG01033978001, GSVIVG01023570001, GSVIVG01001687001, GSVIVG01022431001, GSVIVG01008539001, GSVIVG01005721001, GSVIVG01031233001, GSVIVG01024024001, GSVIVG01012806001, GSVIVG01012335001, GSVIVG01030918001, GSVIVG01026454001, GSVIVG01025496001, GSVIVG01035561001, GSVIVG01011090001, GSVIVG01012856001, GSVIVG01020354001, GSVIVG01021353001, GSVIVG01003842001, GSVIVG01029129001,
GSVIVG01004854001, GSVIVG01021726001, GSVIVG01011109001, GSVIVG01011795001, GSVIVG01027569001, GSVIVG01032979001, GSVIVG01012880001, GSVIVG01016275001, GSVIVG01003713001, GSVIVG01036680001, GSVIVG01028335001, GSVIVG01014492001, GSVIVG01025653001, GSVIVG01029945001, GSVIVG01018696001, GSVIVG01005870001, GSVIVG01015332001, GSVIVG01031398001, GSVIVG01028192001, GSVIVG01017497001, GSVIVG01031016001, GSVIVG01009428001, GSVIVG01022035001, GSVIVG01037305001, GSVIVG01014497001,
GSVIVG01018622001, GSVIVG01037283001, GSVIVG01029611001, GSVIVG01025592001, GSVIVG01022471001, GSVIVG01022216001, GSVIVG01009035001, GSVIVG01027751001, GSVIVG01015589001, GSVIVG01025060001, GSVIVG01026366001, GSVIVG01020430001, GSVIVG01007208001, GSVIVG01028585001, GSVIVG01037494001, GSVIVG01012207001, GSVIVG01035615001, GSVIVG01038223001, GSVIVG01034661001, GSVIVG01036151001, GSVIVG01020930001, GSVIVG01034525001, GSVIVG01000124001, GSVIVG01008413001, GSVIVG01036980001,
GSVIVG01002826001, GSVIVG01014476001, GSVIVG01033646001, GSVIVG01033527001, GSVIVG01030533001, GSVIVG01034303001, GSVIVG01010607001, GSVIVG01028911001, GSVIVG01011757001, GSVIVG01007708001, GSVIVG01021829001, GSVIVG01001944001, GSVIVG01034326001, GSVIVG01026584001, GSVIVG01017879001, GSVIVG01030204001, GSVIVG01032578001, GSVIVG01000924001, GSVIVG01016240001, GSVIVG01033868001, GSVIVG01033822001, GSVIVG01001913001, GSVIVG01030606001, GSVIVG01011637001, GSVIVG01012550001,
GSVIVG01001019001, GSVIVG01017188001, GSVIVG01000505001, GSVIVG01032145001, GSVIVG01038102001, GSVIVG01017286001, GSVIVG01010007001, GSVIVG01013375001, GSVIVG01016429001, GSVIVG01023546001, GSVIVG01002342001, GSVIVG01020806001, GSVIVG01031692001, GSVIVG01005579001, GSVIVG01037560001, GSVIVG01022144001, GSVIVG01025898001, GSVIVG01014222001, GSVIVG01021096001, GSVIVG01011036001, GSVIVG01012855001, GSVIVG01026707001, GSVIVG01030615001, GSVIVG01032859001, GSVIVG01014048001,
GSVIVG01023159001, GSVIVG01030378001, GSVIVG01016648001, GSVIVG01031814001, GSVIVG01015774001, GSVIVG01017041001, GSVIVG01020202001, GSVIVG01010788001, GSVIVG01031187001, GSVIVG01032811001, GSVIVG01035112001, GSVIVG01030436001, GSVIVG01027809001, GSVIVG01010991001, GSVIVG01009549001, GSVIVG01018537001, GSVIVG01007064001, GSVIVG01038647001, GSVIVG01020328001, GSVIVG01000477001, GSVIVG01016661001, GSVIVG01024958001, GSVIVG01014895001, GSVIVG01001231001, GSVIVG01034176001,
GSVIVG01025897001, GSVIVG01011579001, GSVIVG01033089001, GSVIVG01004809001, GSVIVG01026654001, GSVIVG01033492001, GSVIVG01023579001, GSVIVG01013475001, GSVIVG01031124001, GSVIVG01013118001, GSVIVG01036884001, GSVIVG01025485001, GSVIVG01013550001, GSVIVG01031662001, GSVIVG01000981001, GSVIVG01030850001, GSVIVG01003719001, GSVIVG01008766001, GSVIVG01027888001, GSVIVG01030087001, GSVIVG01025029001, GSVIVG01000395001, GSVIVG01019892001, GSVIVG01000504001, GSVIVG01017581001,
GSVIVG01030359001

Regulon: GSVIVG01021397001 targets
